Serine biosynthesis in Candidatus Thioglobus autotrophicus

Genome GCF_001293165.1 (Gammaproteobacteria); 4 of 4 orthologous groups present.

- SerA, Phosphoglycerate dehydrogenase (COG0111; EC 1.1.1.95): SP60_RS06860 (WP_053951919.1, 345 aa)
- SerC, Phosphoserine aminotransferase (COG1932; EC 2.6.1.52): SP60_RS07275 (WP_053951993.1, 359 aa)
- SerB, Phosphoserine phosphatase (COG0560; EC 3.1.3.3): SP60_RS05555 (WP_053951679.1, 217 aa), SP60_RS05790 (WP_053951723.1, 273 aa)
- GlyA, Glycine/serine hydroxymethyltransferase (COG0112; EC 2.1.2.1): SP60_RS07235 (WP_053951986.1, 417 aa)
